A KEGG organism pathway
Organism: Mannheimia sp. USDA-ARS-USMARC-1261 (Prokaryotes > Bacteria > other Gammaproteobacteria > Mannheimia)
Derived from the reference map by orthology, which does not show that the pathway is active here.

Genes:
- X781_14550: aspartate racemase [K01779; EC 5.1.1.13]

Name of this pathway: Nonribosomal peptide structures - Mannheimia sp. USDA-ARS-USMARC-1261
KEGG pathway mvr01054
Class: Metabolism > Metabolism of terpenoids and polyketides
